Regulon: Phvul.008G048100 targets
Species: Phaseolus vulgaris
Database: PlantRegMap
Method: promoter scan with the factor's binding motif, no further support

Genes with the motif in their promoter (306):
Phvul.001G012900, Phvul.001G013800, Phvul.001G016500, Phvul.001G023400, Phvul.001G049400, Phvul.001G053400, Phvul.001G059500, Phvul.001G105000, Phvul.001G128700, Phvul.001G132300, Phvul.001G132500, Phvul.001G132600, Phvul.001G132700, Phvul.001G133100, Phvul.001G136300, Phvul.001G138200, Phvul.001G153100, Phvul.001G168300, Phvul.001G169700, Phvul.001G177000, Phvul.001G184200, Phvul.001G188000, Phvul.001G196600, Phvul.001G246100, Phvul.001G257700,
Phvul.001G264100, Phvul.002G003400, Phvul.002G004000, Phvul.002G016000, Phvul.002G034600, Phvul.002G039300, Phvul.002G042200, Phvul.002G063700, Phvul.002G066600, Phvul.002G067300, Phvul.002G070500, Phvul.002G086100, Phvul.002G093900, Phvul.002G097100, Phvul.002G125900, Phvul.002G127100, Phvul.002G135100, Phvul.002G149100, Phvul.002G150600, Phvul.002G158700, Phvul.002G162200, Phvul.002G166200, Phvul.002G174000, Phvul.002G178000, Phvul.002G180800,
Phvul.002G180900, Phvul.002G197700, Phvul.002G198400, Phvul.002G198600, Phvul.002G199800, Phvul.002G204400, Phvul.002G209600, Phvul.002G214200, Phvul.002G232500, Phvul.002G251600, Phvul.002G255300, Phvul.002G285900, Phvul.002G288400, Phvul.002G293800, Phvul.002G304000, Phvul.002G324200, Phvul.002G331600, Phvul.003G010600, Phvul.003G021700, Phvul.003G026600, Phvul.003G064800, Phvul.003G069400, Phvul.003G088000, Phvul.003G092200, Phvul.003G094000,
Phvul.003G094800, Phvul.003G105000, Phvul.003G134800, Phvul.003G151100, Phvul.003G154500, Phvul.003G154700, Phvul.003G164700, Phvul.003G165900, Phvul.003G193700, Phvul.003G199200, Phvul.003G200300, Phvul.003G201400, Phvul.003G206800, Phvul.003G210600, Phvul.003G223200, Phvul.003G264600, Phvul.003G272800, Phvul.003G280300, Phvul.003G288000, Phvul.004G021800, Phvul.004G033600, Phvul.004G051400, Phvul.004G055200, Phvul.004G061800, Phvul.004G066200,
Phvul.004G068300, Phvul.004G070800, Phvul.004G088600, Phvul.004G089900, Phvul.004G091100, Phvul.004G095600, Phvul.004G128800, Phvul.004G164300, Phvul.004G164400, Phvul.004G178300, Phvul.005G011200, Phvul.005G022200, Phvul.005G030800, Phvul.005G034300, Phvul.005G042300, Phvul.005G045700, Phvul.005G050200, Phvul.005G058800, Phvul.005G089700, Phvul.005G095600, Phvul.005G098200, Phvul.005G098700, Phvul.005G115800, Phvul.005G124300, Phvul.005G139900,
Phvul.005G166100, Phvul.005G169100, Phvul.006G003300, Phvul.006G011100, Phvul.006G013900, Phvul.006G021200, Phvul.006G025000, Phvul.006G026700, Phvul.006G031000, Phvul.006G040600, Phvul.006G041200, Phvul.006G053200, Phvul.006G095100, Phvul.006G099500, Phvul.006G100900, Phvul.006G125700, Phvul.006G140200, Phvul.006G145000, Phvul.006G146200, Phvul.006G146900, Phvul.006G158900, Phvul.006G174400, Phvul.006G180300, Phvul.006G180400, Phvul.006G187700,
Phvul.006G196900, Phvul.006G199500, Phvul.006G199600, Phvul.006G201600, Phvul.006G214400, Phvul.007G009700, Phvul.007G014900, Phvul.007G024800, Phvul.007G031300, Phvul.007G033900, Phvul.007G047200, Phvul.007G049100, Phvul.007G071400, Phvul.007G071500, Phvul.007G084000, Phvul.007G087900, Phvul.007G103400, Phvul.007G104600, Phvul.007G104800, Phvul.007G108600, Phvul.007G109400, Phvul.007G122100, Phvul.007G126100, Phvul.007G126800, Phvul.007G136100,
Phvul.007G161100, Phvul.007G162700, Phvul.007G164700, Phvul.007G171100, Phvul.007G176000, Phvul.007G178000, Phvul.007G186000, Phvul.007G193500, Phvul.007G210700, Phvul.007G216900, Phvul.007G218800, Phvul.007G243200, Phvul.007G266900, Phvul.008G004300, Phvul.008G020200, Phvul.008G029200, Phvul.008G036900, Phvul.008G040800, Phvul.008G048100, Phvul.008G061900, Phvul.008G079800, Phvul.008G095500, Phvul.008G098700, Phvul.008G101800, Phvul.008G102600,
Phvul.008G106500, Phvul.008G123400, Phvul.008G124600, Phvul.008G126800, Phvul.008G146500, Phvul.008G146800, Phvul.008G148400, Phvul.008G156600, Phvul.008G157800, Phvul.008G159000, Phvul.008G163300, Phvul.008G199000, Phvul.008G209600, Phvul.008G227600, Phvul.008G230300, Phvul.008G242600, Phvul.008G247000, Phvul.008G267200, Phvul.008G270000, Phvul.008G271200, Phvul.008G279400, Phvul.008G282500, Phvul.008G285600, Phvul.008G291700, Phvul.009G000900,
Phvul.009G003100, Phvul.009G022100, Phvul.009G022200, Phvul.009G044500, Phvul.009G045600, Phvul.009G053600, Phvul.009G064700, Phvul.009G075700, Phvul.009G076900, Phvul.009G077700, Phvul.009G083000, Phvul.009G085000, Phvul.009G087000, Phvul.009G087300, Phvul.009G088400, Phvul.009G105900, Phvul.009G108800, Phvul.009G123400, Phvul.009G131500, Phvul.009G148600, Phvul.009G149000, Phvul.009G172800, Phvul.009G204800, Phvul.009G223100, Phvul.009G227000,
Phvul.009G235000, Phvul.009G236700, Phvul.009G239900, Phvul.009G241100, Phvul.009G241600, Phvul.009G250400, Phvul.010G009600, Phvul.010G012400, Phvul.010G026000, Phvul.010G026100, Phvul.010G026300, Phvul.010G027500, Phvul.010G028800, Phvul.010G029000, Phvul.010G029400, Phvul.010G048200, Phvul.010G062700, Phvul.010G078100, Phvul.010G082000, Phvul.010G091500, Phvul.010G105800, Phvul.010G106100, Phvul.010G124800, Phvul.010G141300, Phvul.010G151400,
Phvul.010G162300, Phvul.011G043100, Phvul.011G045600, Phvul.011G062400, Phvul.011G065700, Phvul.011G068200, Phvul.011G069000, Phvul.011G073200, Phvul.011G111300, Phvul.011G115100, Phvul.011G115200, Phvul.011G116000, Phvul.011G117100, Phvul.011G127200, Phvul.011G132300, Phvul.011G133400, Phvul.011G136100, Phvul.011G137200, Phvul.011G138100, Phvul.011G138200, Phvul.011G140700, Phvul.011G148200, Phvul.011G152100, Phvul.011G154400, Phvul.011G158600,
Phvul.011G179500, Phvul.011G190100, Phvul.011G191100, Phvul.011G195100, Phvul.011G215800, Phvul.L002500
